Organism: Homo sapiens
Evidence: text mining, prediction, high-throughput screens or automatic expansion of pathway diagrams; not curated as such by hand

Text-mined or predicted regulation:
- ATM (Serine-protein kinase ATM) acts on [this gene product] [NetworKIN; PMID 17570479]
- CSNK1D (Casein kinase I isoform delta) acts on [this gene product] [NetworKIN; PMID 17570479]
- LCK (Tyrosine-protein kinase Lck) acts on [this gene product] [NetworKIN; PMID 17570479]
- PRKDC (DNA-dependent protein kinase catalytic subunit) acts on [this gene product] [NetworKIN; PMID 17570479]
- KLF1 (Krueppel-like factor 1) induces transcription of [this gene product] [ARACNe-GTEx, GEREDB, ReMap, DoRothEA confidence C; PMID 16728274]
- THRA (Thyroid hormone receptor alpha) represses transcription of [this gene product] [GEREDB; PMID 2830979]
- ZNF362 (Zinc finger protein 362) induces transcription of [this gene product] [ExTRI; PMID 12832463]
- Transcription factors without a cited paper, each regulates transcription of [this gene product]: ADNP, IRF9, ZNF197 [ReMap, DoRothEA confidence D]; BHLHE40, CEBPB, CTCF, E2F6, EP300, FOSL2, FOXA2, HDAC2, HEY1, HNF4G, JUN, JUND, MAFF, MAFK, MYC, RAD21, RFX5, RXRA, SP1, SRF, TAF1, TCF4, USF1, USF2 [ENCODE-distal]; EGR1, ESR1, ETS1, FOS, SOX2, ZNF263 [PAZAR, DoRothEA confidence D]; FOXA1, HNF4A [ENCODE-distal, PAZAR, DoRothEA confidence D]; GATA1, GATA2, TAL1 [ENCODE-proximal]
- Phosphorylation at Tyr21 by LCK [KEA; PMID 17570479]
- Phosphorylation at Ser29 by ATM [KEA; PMID 17570479]; PRKDC [KEA; PMID 17570479]
- Phosphorylation at Tyr46 by LYN [PhosphoNetworks]; SYK [PhosphoNetworks]
- Phosphorylation at Ser50 by CSNK1D [KEA; PMID 17570479]
- Phosphorylation at Tyr904 by LCK [KEA; PMID 17570479]

Target: SLC4A1
Identifier: P02730
Protein name: Band 3 anion transport protein